2838470.7 (emmamglass/ProbioticsAndWomensHealth): Nicotinate and nicotinamide metabolism
Organism: Candidatus Bacteroides intestinigallinarum
17 reactions and 21 genes.
The model file names no subsystems; reactions are grouped by the subsystem or pathway that their identifiers have in BiGG, VMH, KEGG or MetaCyc, so a group may be only a fragment of its pathway.
The model names genes by KEGG entries, such as bxy:BXY_25590. These are probably homologs, not this organism's own genes.

- NADP + L-Aspartate ⇌ Iminoaspartate + NADPH + H+ in the cytosol. L-aspartate:NADP+ oxidoreductase (deaminating) (EC 1.4.1.21), encoded by bxy:BXY_25590.
- NAD + L-Aspartate ⇌ NADH + H+ + Iminoaspartate in the cytosol. L-aspartate:NAD+ oxidoreductase (deaminating) (EC 1.4.1.21), encoded by bxy:BXY_25590.
- Glycerone-phosphate + Iminoaspartate → 2 H2O + Phosphate + H+ + Quinolinate in the cytosol. Quinolinate Synthase (EC 2.5.1.72), encoded by bxy:BXY_22620.
- ATP + NAD ⇌ NADP + ADP + H+ in the cytosol. Rxnbwi-19.X (EC 2.7.1.23), encoded by ase:ACPL_6857 or bcac:CGC64_06290 or afs:AFR_33235.
- H2O + NAD → AMP + 2 H+ + Nicotinamide ribonucleotide in the cytosol. NAD diphosphatase (EC 3.6.1.22, 3.6.1.9), encoded by bcae:A4V03_11575 or pmuc:ING2E5A_2393.
- Nicotinamide ribonucleotide + H2O ⇌ N-Ribosylnicotinamide + Phosphate in the cytosol. Nicotinamide ribonucleotide phosphohydrolase (EC 3.1.3.5), encoded by bxy:BXY_10430 or boa:Bovatus_02639 or ibu:IB211_02953c or dun:FDZ78_08885 or bxy:BXY_06030 or boa:Bovatus_04287.
- Phosphate + N-Ribosylnicotinamide ⇌ Nicotinamide + H+ + Ribose 1-phosphate in the cytosol. N-Ribosylnicotinamide:orthophosphate ribosyltransferase (EC 2.4.2.1), encoded by bxy:BXY_17750.
- Nicotinate D-ribonucleoside + Phosphate ⇌ H+ + Niacin + Ribose 1-phosphate in the cytosol. Nicotinate D-ribonucleoside:orthophosphate ribosyltransferase (EC 2.4.2.1), encoded by bxy:BXY_17750.
- Nicotinate ribonucleotide + PPi ⇌ PRPP + Niacin in the cytosol. Nicotinate Phosphoribosyltransferase (EC 2.4.2.11), encoded by boa:Bovatus_01936.
- ATP + Nicotinamide ribonucleotide ⇌ NAD + PPi in the cytosol. Atp:Nicotinamide-Nucleotide Adenylyltransferase, Nucleus (EC 2.7.7.1, 2.7.7.18), encoded by mul:MUL_3692.
- H2O + Nicotinamide ribonucleotide ⇌ NH3 + Nicotinate ribonucleotide in the cytosol. Nicotinamide-D-ribonucleotide amidohydrolase (EC 3.5.1.42), encoded by boa:Bovatus_00722.
- H2O + Nicotinate ribonucleotide → Nicotinate D-ribonucleoside + Phosphate in the cytosol. Nicotinate D-ribonucleotide phosphohydrolase (EC 3.1.3.5), encoded by bxy:BXY_10430 or boa:Bovatus_02639 or ibu:IB211_02953c or dun:FDZ78_08885 or bxy:BXY_06030 or boa:Bovatus_04287.
- ATP + Nicotinate ribonucleotide → Deamido-NAD + PPi in the cytosol. Atp:Nicotinamide-Nucleotide Adenylyltransferase, Nucleus (EC 2.7.7.1, 2.7.7.18), encoded by mul:MUL_3692.
- H2O + ATP + L-Glutamine + Deamido-NAD → NAD + PPi + AMP + L-Glutamate + 2 H+ in the cytosol. Nad(+) Synthase (Glutamine-Hydrolysing) (EC 6.3.5.1), encoded by xne:XNC1_3289 or bcae:A4V03_05925.
- H2O + Deamido-NAD ⇌ AMP + 2 H+ + Nicotinate ribonucleotide in the cytosol. Deamino-NAD+ nucleotidohydrolase (EC 3.6.1.22, 3.6.1.9), encoded by bcae:A4V03_11575 or pmuc:ING2E5A_2393.
- NAD + NADPH ⇌ NADH + NADP in the cytosol. Nad(P)(+) Transhydrogenase (B-Specific) (EC 1.6.1.1, 1.6.1.2, 1.6.1.3), encoded by hbe:BEI_2160.
- O2 + L-Aspartate → H2O2 + Iminoaspartate in the cytosol. L-Aspartate Oxidase (EC 1.4.3.16), encoded by bxy:BXY_23260.